A KEGG organism pathway
Organism: Pendulispora albinea (Prokaryotes > Bacteria > Myxococcota > Pendulispora)
The steps and any description are KEGG's general ones. This genome's genes are matched to them by orthology.
Only part of this genome's gene assignments is listed here.

Reactions:
- Phosphatidylserine => Phosphatidylethanolamine. Phosphatidylserine <=> Phosphatidylethanolamine + CO2 (R02055, EC 4.1.1.65). Catalysed by phosphatidylserine decarboxylase: asd (LZC94_16090), asd (LZC94_28635).
- Phosphatidylcholine => Choline phosphate + 1,2-Diacyl-sn-glycerol. Phosphatidylcholine + H2O <=> 1,2-Diacyl-sn-glycerol + Choline phosphate (R01312, EC 3.1.4.3). Catalysed by phospholipase C: LZC94_05200, LZC94_48400.
- sn-Glycerol 3-phosphate <=> Glycerone phosphate. sn-Glycerol 3-phosphate + NAD+ <=> Glycerone phosphate + NADH + H+ (R00842, EC 1.1.1.94). Catalysed by glycerol-3-phosphate dehydrogenase (NAD(P)+): LZC94_31810, LZC94_35565.
- sn-Glycerol 3-phosphate <=> Glycerone phosphate. sn-Glycerol 3-phosphate + NADP+ <=> Glycerone phosphate + NADPH + H+ (R00844, EC 1.1.1.94). Catalysed by glycerol-3-phosphate dehydrogenase (NAD(P)+): LZC94_31810, LZC94_35565.
- sn-Glycerol 3-phosphate => 1-Acyl-sn-glycerol 3-phosphate. sn-Glycerol 3-phosphate + Acyl-CoA <=> 1-Acyl-sn-glycerol 3-phosphate + CoA (R00851, EC 2.3.1.15). Catalysed by glycerol-3-phosphate O-acyltransferase: LZC94_33310.
- Phosphatidylethanolamine => Ethanolamine phosphate + 1,2-Diacyl-sn-glycerol. Phosphatidylethanolamine + H2O <=> 1,2-Diacyl-sn-glycerol + Ethanolamine phosphate (R02052, EC 3.1.4.3). Catalysed by phospholipase C: LZC94_05200, LZC94_48400.
- Phosphatidylglycerol => 1,2-Diacyl-sn-glycerol + 1,2-Diacyl-sn-glycerol. Phosphatidylglycerol + H2O <=> 1,2-Diacyl-sn-glycerol + sn-Glycerol 3-phosphate (R02027, EC 3.1.4.3). Catalysed by phospholipase C: LZC94_05200, LZC94_48400.

Name of this pathway: Glycerophospholipid metabolism - Pendulispora albinea
KEGG pathway palj00564
Class: Metabolism > Lipid metabolism

Modules complete in this genome:
- Phosphatidylethanolamine (PE) biosynthesis, PA => PS => PE (M00093)
